Organism: Rattus norvegicus (translated from human by orthology)

Regulation collected from pathway and interaction resources:
1. Signalling regulators without a cited paper, each activates [this gene product]: Mtg1, Ppp1r1b [Cui2007, Wang]
2. Fev (Protein FEV) induces transcription of [this gene product] [GOA; PMID 25642596]
3. Binding partners, no direction known: [this gene product] [HINT, HPRD; PMID 33229582, 33387654, 9092499]

Target: Gchfr
Identifier: P70552
Protein name: GTP cyclohydrolase 1 feedback regulatory protein